Nitrogen metabolism - Anoxybacillus dikiliensis
KEGG pathway anox00910
Organism: Anoxybacillus dikiliensis (Prokaryotes > Bacteria > Bacilli > Anoxybacillus)
Derived from the reference map by orthology, which does not show that the pathway is active here.
Only part of this genome's gene assignments is listed here.
Class: Metabolism > Energy metabolism

The biological process of the nitrogen cycle is a complex interplay among different microorganisms catalyzing different reactions, where nitrogen is found in various oxidation states ranging from +5 in nitrate to -3 in ammonia. The core nitrogen cycle involves four reduction pathways and two oxidation pathways. Nitrogen fixation is the process of reducing atmospheric molecular nitrogen to ammonia, a biologically useful reduced form incorporated into amino acids and other vital compounds. The ability of fixing atmospheric nitrogen by the nitrogenase enzyme complex is present in restricted prokaryotes (diazotrophs). The other reduction pathways are assimilatory nitrate reduction and dissimilatory nitrate reduction both for conversion to ammonia, and denitrification. Denitrification is a respiration in which nitrate or nitrite is reduced as a terminal electron acceptor under low oxygen or anoxic conditions, producing gaseous nitrogen compounds (N2, NO and N2O) to the atmosphere. The two oxidation pathways are nitrification and anaerobic ammonium oxidation (anammox). Nitrification is the oxidation of ammonia (NH3) with oxygen into nitrite followed by the oxidation of nitrite into nitrate. The first step is performed by ammonia-oxidizing microorganisms (e.g., Nitrosomonas and Nitrosococcus) and the second step by nitrite-oxidizing microorganisms (e.g., Nitrobacter). Anammox is a biochemical process of oxidizing ammonium (NH4+) into dinitrogen gas (N2) using nitrite as an electron acceptor. It occurs in the anammoxosome, a membrane bound compartment inside the cytoplasm, of anammox bacteria (e.g., Planctomycetes).

Reactions:
* Ammonia => L-Glutamine. ATP + L-Glutamate + Ammonia <=> ADP + Orthophosphate + L-Glutamine (R00253, EC 6.3.1.2). Catalysed by glutamine synthetase: glnA (ACPF7I_06635), glnA (ACPF7I_07180).
* Hydroxylamine => Ammonia. Ammonia + NAD+ + H2O <=> Hydroxylamine + NADH + H+ (R00143, EC 1.7.99.1). Catalysed by hydroxylamine reductase: hcp (ACPF7I_07505).
